A KEGG organism pathway
Organism: Tribolium castaneum (red flour beetle) (Eukaryotes > Animals > Insects > Coleoptera)
Projected from a reference pathway through KEGG orthologs, so not all of it need apply to this organism.

[Reactions]
* Delta7-Avenasterol => 5-Dehydroavenasterol. Delta7-Avenasterol + 2 Ferrocytochrome b5 + Oxygen + 2 H+ <=> 5-Dehydroavenasterol + 2 Ferricytochrome b5 + 2 H2O (R07486, EC 1.14.19.20). Catalysed by Delta7-sterol 5-desaturase: 103315179.
* Isofucosterol => beta-Sitosterol. Isofucosterol + NADPH + H+ <=> beta-Sitosterol + NADP+ (R07488, EC 1.3.1.-). Catalysed by Delta24-sterol reductase: 100142196, 657073.
* Episterol => 5-Dehydroepisterol. Episterol + 2 Ferrocytochrome b5 + Oxygen + 2 H+ <=> 5-Dehydroepisterol + 2 Ferricytochrome b5 + 2 H2O (R07491, EC 1.14.19.20). Catalysed by Delta7-sterol 5-desaturase: 103315179.
* 24-Methylenecholesterol => Campesterol. 24-Methylenecholesterol + NADPH + H+ <=> Campesterol + NADP+ (R07493, EC 1.3.1.-). Catalysed by Delta24-sterol reductase: 100142196, 657073.
* 4,4-Dimethyl-5alpha-cholesta-8,14,24-trien-3beta-ol => 14-Demethyllanosterol. 14-Demethyllanosterol + NADP+ <=> 4,4-Dimethyl-5alpha-cholesta-8,14,24-trien-3beta-ol + NADPH + H+ (R05639, EC 1.3.1.70). Catalysed by Delta14-sterol reductase (lamin-B receptor): 103312575, 103312761, 103312760, 103315078.
* Zymosterol <=> 5alpha-Cholest-8-en-3beta-ol. Zymosterol + NADPH + H+ <=> 5alpha-Cholest-8-en-3beta-ol + NADP+ (R07498, EC 1.3.1.72). Catalysed by Delta24-sterol reductase: 100142196, 657073.
* Lathosterol => 7-Dehydrocholesterol. Lathosterol + 2 Ferrocytochrome b5 + Oxygen + 2 H+ <=> 7-Dehydrocholesterol + 2 Ferricytochrome b5 + 2 H2O (R07215, EC 1.14.19.20). Catalysed by Delta7-sterol 5-desaturase: 103315179.
* Episterol => 5,7,24(28)-Ergostatrienol. Episterol + 2 Ferrocytochrome b5 + Oxygen + 2 H+ <=> 5,7,24(28)-Ergostatrienol + 2 Ferricytochrome b5 + 2 H2O (R07505). Catalysed by Delta7-sterol 5-desaturase: 103315179.
* 24-Methylenecholesterol => 24-epi-Campesterol. 24-Methylenecholesterol + NADPH + H+ <=> 24-epi-Campesterol + NADP+ (R11096, EC 1.3.1.-). Catalysed by Delta24-sterol reductase: 100142196, 657073.
* Lanosterol <=> 24,25-Dihydrolanosterol. Lanosterol + NADPH + H+ <=> 24,25-Dihydrolanosterol + NADP+ (R03689, EC 1.3.1.72). Catalysed by Delta24-sterol reductase: 100142196, 657073.
* 14-Demethyllanosterol <=> 4,4-Dimethyl-5alpha-cholesta-8-en-3beta-ol. 14-Demethyllanosterol + NADPH + H+ <=> 4,4-Dimethyl-5alpha-cholesta-8-en-3beta-ol + NADP+ (R07499, EC 1.3.1.72). Catalysed by Delta24-sterol reductase: 100142196, 657073.
* 7-Dehydrodesmosterol <=> 7-Dehydrocholesterol. 7-Dehydrodesmosterol + NADPH + H+ <=> 7-Dehydrocholesterol + NADP+ (R07507, EC 1.3.1.72). Catalysed by Delta24-sterol reductase: 100142196, 657073.
* Lathosterol <=> 5alpha-Cholesta-7,24-dien-3beta-ol. Lathosterol + NADP+ <=> 5alpha-Cholesta-7,24-dien-3beta-ol + NADPH + H+ (R05703, EC 1.3.1.72). Catalysed by Delta24-sterol reductase: 100142196, 657073.
* Cholesterol <=> Desmosterol. Cholesterol + NADP+ <=> Desmosterol + H+ + NADPH (R01457, EC 1.3.1.72). Catalysed by Delta24-sterol reductase: 100142196, 657073.
* Cholesterol <=> Cholesterol ester. Acyl-CoA + Cholesterol <=> CoA + Cholesterol ester (R01461, EC 2.3.1.26). Catalysed by sterol O-acyltransferase: 658748, 658068.
* Cholesterol ester => Cholesterol. Cholesterol ester + H2O <=> Cholesterol + Fatty acid (R01462, EC 3.1.1.13). Catalysed by lysosomal acid lipase/cholesteryl ester hydrolase: 664277, 107397834, 100141961, 661966, 661837, 661923, 661631, 103313052, 659270, 659039, 659744, 103313247, 659341, 100142141, 661878, 661792, 661718, 103312138, 660826.

Name of this pathway: Steroid biosynthesis - Tribolium castaneum (red flour beetle)
KEGG pathway tca00100
Class: Metabolism > Lipid metabolism
